Protein lipoylation via endogenous pathway in Mucilaginibacter pineti

Class: Protein modification. Proteins placed by automatic annotation (unreviewed entries).

Sub-pathway: protein N(6)-(lipoyl)lysine from octanoyl-[acyl-carrier-protein]
Step 1 of 2: lipoyl(octanoyl) transferase (EC 2.3.1.181). Genes: lipB (SAMN05216464_11622, A0A1G7K890)
  octanoyl-[ACP] + L-lysyl-[protein] = N(6)-octanoyl-L-lysyl-[protein] + holo-[ACP] + H(+) [RHEA:17665]
Step 2 of 2: lipoyl synthase (EC 2.8.1.8). Genes: lipA (SAMN05216464_119106, A0A1G7LUD5)
  [[Fe-S] cluster scaffold protein carrying a second [4Fe-4S](2+) cluster] + N(6)-octanoyl-L-lysyl-[protein] + 2 oxidized [2Fe-2S]-[ferredoxin] + 2 S-adenosyl-L-methionine + 4 H(+) = [[Fe-S] cluster scaffold protein] + N(6)-[(R)-dihydrolipoyl]-L-lysyl-[protein] + 4 Fe(3+) + 2 hydrogen sulfide + 2 5'-deoxyadenosine + 2 L-methionine + 2 reduced [2Fe-2S]-[ferredoxin] [RHEA:16585]
